A KEGG organism pathway
Organism: Streptomyces actuosus (Prokaryotes > Bacteria > Actinomycetota > Streptomyces)
The steps and any description are KEGG's general ones. This genome's genes are matched to them by orthology.
Only part of this genome's gene assignments is listed here.

## Reaction sequence 1 (genes listed for only part of it)
1) D-Glucose 1-phosphate => dTDP-glucose. dTTP + D-Glucose 1-phosphate <=> Diphosphate + dTDP-glucose (R02328, EC 2.7.7.24). Catalysed by glucose-1-phosphate thymidylyltransferase: DMT42_25270.
2) dTDP-glucose => dTDP-4-oxo-6-deoxy-D-glucose. dTDP-glucose <=> dTDP-4-oxo-6-deoxy-D-glucose + H2O (R06513, EC 4.2.1.46). Catalysed by dTDP-glucose 4,6-dehydratase: DMT42_02335, rfbB (DMT42_25265), DMT42_30425, rfbB (DMT42_35055).
3) dTDP-4-oxo-6-deoxy-D-glucose => dTDP-4-dehydro-beta-L-rhamnose. Reaction R06514.
4) dTDP-4-dehydro-beta-L-rhamnose => dTDP-L-rhamnose. dTDP-L-rhamnose + NADP+ <=> dTDP-4-dehydro-beta-L-rhamnose + NADPH + H+ (R02777, EC 1.1.1.133). Catalysed by dTDP-4-dehydrorhamnose reductase: DMT42_20220.

## Further reactions
- dTDP-6-deoxy-beta-L-talose <=> dTDP-L-rhamnose (R10279, EC 5.1.3.25). Catalysed by dTDP-L-rhamnose 4-epimerase: DMT42_30520.

This pathway is Polyketide sugar unit biosynthesis - Streptomyces actuosus.
KEGG pathway sact00523
Class: Metabolism > Metabolism of terpenoids and polyketides
